NUP35: predicted functional interactions
Reactome functional interaction network. Organism: Homo sapiens.

NUP35 has a predicted functional interaction (classifier score) with IPO4 (0.88), MCM3AP (0.89), NUTF2 (0.95), RANBP1 (0.93), RGPD3 (0.89), SENP2 (0.89).